# Tyrosine metabolism - Pseudomonas tohonis
KEGG pathway ptw00350
Organism: Pseudomonas tohonis (Prokaryotes > Bacteria > other Gammaproteobacteria > Pseudomonas)
The steps and any description are KEGG's general ones. This genome's genes are matched to them by orthology.
Class: Metabolism > Amino acid metabolism

## Tyrosine degradation, tyrosine => homogentisate (module M00044, complete in this genome)
1. L-Tyrosine <=> 3-(4-Hydroxyphenyl)pyruvate. L-Tyrosine + 2-Oxoglutarate <=> 3-(4-Hydroxyphenyl)pyruvate + L-Glutamate (R00734, EC 2.6.1.1, 2.6.1.57, 2.6.1.9). Catalysed by aspartate aminotransferase: phhC (TUM18999_42740); histidinol-phosphate aminotransferase: hisC1 (TUM18999_13030), hisC2 (TUM18999_16590); aromatic-amino-acid transaminase: aspC (TUM18999_16840).
2. 3-(4-Hydroxyphenyl)pyruvate => Homogentisate. 3-(4-Hydroxyphenyl)pyruvate + Oxygen <=> Homogentisate + CO2 (R02521, EC 1.13.11.27). Catalysed by 4-hydroxyphenylpyruvate dioxygenase: TUM18999_36960.
3. Homogentisate => 4-Maleylacetoacetate. Homogentisate + Oxygen <=> 4-Maleylacetoacetate (R02519, EC 1.13.11.5). Catalysed by homogentisate 1,2-dioxygenase: hmgA (TUM18999_36980).
4. 4-Maleylacetoacetate <=> 4-Fumarylacetoacetate (R03181, EC 5.2.1.2). Catalysed by maleylacetoacetate isomerase: maiA (TUM18999_36950).
5. 4-Fumarylacetoacetate => Acetoacetate + Fumarate. Acetoacetate + Fumarate <=> 4-Fumarylacetoacetate + H2O (R01364, EC 3.7.1.2). Catalysed by fumarylacetoacetase: fahA (TUM18999_36990).

## Homoprotocatechuate degradation, homoprotocatechuate => 2-oxohept-3-enedioate (module M00533, complete in this genome)
1. 3,4-Dihydroxyphenylacetate <=> 2-Hydroxy-5-carboxymethylmuconate semialdehyde. 3,4-Dihydroxyphenylacetate + Oxygen <=> 2-Hydroxy-5-carboxymethylmuconate semialdehyde (R03303, EC 1.13.11.15). Catalysed by 3,4-dihydroxyphenylacetate 2,3-dioxygenase: hpcB (TUM18999_28820).
2. 2-Hydroxy-5-carboxymethylmuconate semialdehyde <=> 5-Carboxymethyl-2-hydroxymuconate. 2-Hydroxy-5-carboxymethylmuconate semialdehyde + NAD+ + H2O <=> 5-Carboxymethyl-2-hydroxymuconate + NADH + H+ (R04418, EC 1.2.1.60). Catalysed by 5-carboxymethyl-2-hydroxymuconic-semialdehyde dehydrogenase: hpcC (TUM18999_28830).
3. 5-Carboxymethyl-2-hydroxymuconate <=> 5-Carboxy-2-oxohept-3-enedioate (R04379, EC 5.3.3.10). Catalysed by 5-carboxymethyl-2-hydroxymuconate isomerase: hpcD (TUM18999_28810).
4. 5-Carboxy-2-oxohept-3-enedioate => 2-Hydroxyhepta-2,4-dienedioate. 5-Carboxy-2-oxohept-3-enedioate <=> 2-Hydroxyhepta-2,4-dienedioate + CO2 (R04380, EC 4.1.1.68). Catalysed by 5-oxopent-3-ene-1,2,5-tricarboxylate decarboxylase / 2-hydroxyhepta-2,4-diene-1,7-dioate isomerase: TUM18999_28840, TUM18999_28850.
5. 2-Hydroxyhepta-2,4-dienedioate <=> 2-Oxohept-3-enedioate. 2-Oxohept-3-enedioate <=> 2-Hydroxyhepta-2,4-dienedioate (R04134, EC 5.3.3.-). Catalysed by 5-oxopent-3-ene-1,2,5-tricarboxylate decarboxylase / 2-hydroxyhepta-2,4-diene-1,7-dioate isomerase: TUM18999_28840, TUM18999_28850.

## Further reactions
* 3,4-Dihydroxyphenylacetaldehyde => 3,4-Dihydroxyphenylacetate. 3,4-Dihydroxyphenylacetaldehyde + NAD+ + H2O <=> 3,4-Dihydroxyphenylacetate + NADH + H+ (R03300, EC 1.2.1.39). Catalysed by phenylacetaldehyde dehydrogenase: TUM18999_24300, feaB (TUM18999_28530), TUM18999_29640.
* Tyramine => 4-Hydroxyphenylacetaldehyde. Tyramine + H2O + Oxygen <=> 4-Hydroxyphenylacetaldehyde + Ammonia + Hydrogen peroxide (R02382, EC 1.4.3.4). Catalysed by monoamine oxidase: TUM18999_30990, TUM18999_05610.
* 4-Hydroxyphenylacetaldehyde <=> 4-Hydroxyphenylacetate. 4-Hydroxyphenylacetaldehyde + NAD+ + H2O <=> 4-Hydroxyphenylacetate + NADH + H+ (R02695, EC 1.2.1.39). Catalysed by phenylacetaldehyde dehydrogenase: TUM18999_24300, feaB, TUM18999_29640.
* 4-Hydroxyphenylacetate => 3,4-Dihydroxyphenylacetate. 4-Hydroxyphenylacetate + Oxygen + NADH + H+ <=> 3,4-Dihydroxyphenylacetate + NAD+ + H2O (R02698, EC 1.14.14.9). Catalysed by 4-hydroxyphenylacetate 3-hydroxylase, reductase component: TUM18999_28950; 4-hydroxyphenylacetate 3-monooxygenase: TUM18999_28940.
* 2-Hydroxyhepta-2,4-dienedioate => 2,4-Dihydroxyhept-2-enedioate. 2-Hydroxyhepta-2,4-dienedioate + H2O <=> 2,4-Dihydroxyhept-2-enedioate (R06897, EC 4.2.1.-). Catalysed by 2-oxo-hept-3-ene-1,7-dioate hydratase: hpcG (TUM18999_28790).
* 2,4-Dihydroxyhept-2-enedioate => Succinate semialdehyde. Succinate semialdehyde + Pyruvate <=> 2,4-Dihydroxyhept-2-enedioate (R01647, EC 4.1.2.52). Catalysed by 4-hydroxy-2-oxoheptanedioate aldolase: TUM18999_28780.
* Succinate semialdehyde => Succinate. Succinate semialdehyde + NAD+ + H2O <=> Succinate + NADH + H+ (R00713, EC 1.2.1.16). Catalysed by succinate-semialdehyde dehydrogenase / glutarate-semialdehyde dehydrogenase: davD_1 (TUM18999_28770), davD_2 (TUM18999_59610).
* Succinate semialdehyde => Succinate. Succinate semialdehyde + NADP+ + H2O <=> Succinate + NADPH + H+ (R00714, EC 1.2.1.16, 1.2.1.79). Catalysed by succinate-semialdehyde dehydrogenase / glutarate-semialdehyde dehydrogenase: davD_1, davD_2.
* 2-Oxohept-3-enedioate => 2,4-Dihydroxyhept-2-enedioate. 2-Oxohept-3-enedioate + H2O <=> 2,4-Dihydroxyhept-2-enedioate (R04132, EC 4.2.1.-). Catalysed by 2-oxo-hept-3-ene-1,7-dioate hydratase: hpcG.
* Dopamine => 3,4-Dihydroxyphenylacetaldehyde. Dopamine + H2O + Oxygen <=> 3,4-Dihydroxyphenylacetaldehyde + Ammonia + Hydrogen peroxide (R04300, EC 1.4.3.4). Catalysed by monoamine oxidase: TUM18999_30990, TUM18999_05610.
* 3-Methoxytyramine => 3-Methoxy-4-hydroxyphenylacetaldehyde. 3-Methoxytyramine + H2O + Oxygen <=> 3-Methoxy-4-hydroxyphenylacetaldehyde + Hydrogen peroxide + Ammonia (R04890, EC 1.4.3.4). Catalysed by monoamine oxidase: TUM18999_30990, TUM18999_05610.
* L-Noradrenaline => 3,4-Dihydroxymandelaldehyde. L-Noradrenaline + H2O + Oxygen <=> 3,4-Dihydroxymandelaldehyde + Ammonia + Hydrogen peroxide (R02532, EC 1.4.3.4). Catalysed by monoamine oxidase: TUM18999_30990, TUM18999_05610.
* L-Normetanephrine => 3-Methoxy-4-hydroxyphenylglycolaldehyde. L-Normetanephrine + H2O + Oxygen <=> 3-Methoxy-4-hydroxyphenylglycolaldehyde + Ammonia + Hydrogen peroxide (R04893, EC 1.4.3.4). Catalysed by monoamine oxidase: TUM18999_30990, TUM18999_05610.
* L-Adrenaline => 3,4-Dihydroxymandelaldehyde. L-Adrenaline + H2O + Oxygen <=> 3,4-Dihydroxymandelaldehyde + Methylamine + Hydrogen peroxide (R02919, EC 1.4.3.4). Catalysed by monoamine oxidase: TUM18999_30990, TUM18999_05610.
* L-Metanephrine => 3-Methoxy-4-hydroxyphenylglycolaldehyde. L-Metanephrine + H2O + Oxygen <=> 3-Methoxy-4-hydroxyphenylglycolaldehyde + Hydrogen peroxide + Methylamine (R04894, EC 1.4.3.4). Catalysed by monoamine oxidase: TUM18999_30990, TUM18999_05610.
* 3,4-Dihydroxyphenylethyleneglycol <=> 3,4-Dihydroxymandelaldehyde. 3,4-Dihydroxyphenylethyleneglycol + NAD+ <=> 3,4-Dihydroxymandelaldehyde + NADH + H+ (R04880, EC 1.1.1.1). Catalysed by S-(hydroxymethyl)glutathione dehydrogenase / alcohol dehydrogenase: adhC (TUM18999_46030); alcohol dehydrogenase, propanol-preferring: adhA (TUM18999_60530).

## Modules complete in this genome
* Tyrosine degradation, tyrosine => homogentisate (M00044)
* Homoprotocatechuate degradation, homoprotocatechuate => 2-oxohept-3-enedioate (M00533)
